Alanine, aspartate and glutamate metabolism - Methylobacterium radiotolerans
KEGG pathway mrd00250
Organism: Methylobacterium radiotolerans (Prokaryotes > Bacteria > Alphaproteobacteria > Methylobacterium)
Genes are placed on KEGG's reference pathway by orthology. The organism may not use every step.
Class: Metabolism > Amino acid metabolism

## GABA (gamma-Aminobutyrate) shunt (module M00027, partly present)
1) L-Glutamate => 4-Aminobutanoate. Reaction R00261. No gene is listed for this step.
2) 4-Aminobutanoate <=> Succinate semialdehyde. 4-Aminobutanoate + Pyruvate <=> Succinate semialdehyde + L-Alanine (R10178, EC 2.6.1.96). Catalysed by 4-aminobutyrate---pyruvate transaminase: Mrad2831_0848, Mrad2831_3217.
3) Succinate semialdehyde => Succinate. Succinate semialdehyde + NAD+ + H2O <=> Succinate + NADH + H+ (R00713, EC 1.2.1.16). Catalysed by succinate-semialdehyde dehydrogenase / glutarate-semialdehyde dehydrogenase: Mrad2831_2402, Mrad2831_5533. Alternatively: Succinate semialdehyde + NADP+ + H2O <=> Succinate + NADPH + H+ (R00714, EC 1.2.1.16, 1.2.1.79). Catalysed by succinate-semialdehyde dehydrogenase / glutarate-semialdehyde dehydrogenase: Mrad2831_2402, Mrad2831_5533.

## Further reactions
* L-Glutamate <=> Ammonia + 2-Oxoglutarate. L-Glutamate + NAD+ + H2O <=> 2-Oxoglutarate + Ammonia + NADH + H+ (R00243, EC 1.4.1.2). Catalysed by glutamate dehydrogenase: Mrad2831_0077.
* L-Glutamate <=> Ammonia + 2-Oxoglutarate. L-Glutamate + NADP+ + H2O <=> 2-Oxoglutarate + Ammonia + NADPH + H+ (R00248, EC 1.4.1.13). Catalysed by glutamate synthase (NADPH) large chain: Mrad2831_0036; glutamate synthase (NADPH) small chain: Mrad2831_0037.
* L-Glutamine + 2-Oxoglutarate => L-Glutamate. 2 L-Glutamate + NADP+ <=> L-Glutamine + 2-Oxoglutarate + NADPH + H+ (R00114, EC 1.4.1.13). Catalysed by glutamate synthase (NADPH) large chain: Mrad2831_0036; glutamate synthase (NADPH) small chain: Mrad2831_0037.
* L-Glutamate => L-Glutamine. ATP + L-Glutamate + Ammonia <=> ADP + Orthophosphate + L-Glutamine (R00253, EC 6.3.1.2). Catalysed by glutamine synthetase: Mrad2831_5127, Mrad2831_5128.
* L-Glutamine => Ammonia + L-Glutamate. L-Glutamine + H2O <=> L-Glutamate + Ammonia (R00256, EC 3.5.1.2, 3.5.1.38, 6.3.5.5). Catalysed by glutaminase: Mrad2831_3529; carbamoyl-phosphate synthase large subunit: Mrad2831_0567; carbamoyl-phosphate synthase small subunit: Mrad2831_0570; glutamin-(asparagin-)ase: Mrad2831_3427; phosphoribosylformylglycinamidine synthase subunit PurQ / glutaminase: Mrad2831_4360.
* L-Glutamine => Carbamoyl phosphate. 2 ATP + L-Glutamine + HCO3- + H2O <=> 2 ADP + Orthophosphate + L-Glutamate + Carbamoyl phosphate (R00575, EC 6.3.5.5). Catalysed by carbamoyl-phosphate synthase large subunit: Mrad2831_0567; carbamoyl-phosphate synthase small subunit: Mrad2831_0570.
* L-Glutamine => D-Glucosamine 6-phosphate. L-Glutamine + D-Fructose 6-phosphate <=> L-Glutamate + D-Glucosamine 6-phosphate (R00768, EC 2.6.1.16). Catalysed by glutamine---fructose-6-phosphate transaminase (isomerizing): Mrad2831_2418.
* L-Glutamine => 5-Phosphoribosylamine. 5-Phosphoribosylamine + Diphosphate + L-Glutamate <=> L-Glutamine + 5-Phospho-alpha-D-ribose 1-diphosphate + H2O (R01072, EC 2.4.2.14). Catalysed by amidophosphoribosyltransferase: Mrad2831_3894.
* (S)-1-Pyrroline-5-carboxylate <=> L-Glutamate. (S)-1-Pyrroline-5-carboxylate + NAD+ + 2 H2O <=> L-Glutamate + NADH + H+ (R00707, EC 1.2.1.88). Catalysed by RHH-type transcriptional regulator, proline utilization regulon repressor / proline dehydrogenase / delta 1-pyrroline-5-carboxylate dehydrogenase: Mrad2831_3056.
* (S)-1-Pyrroline-5-carboxylate <=> L-Glutamate. (S)-1-Pyrroline-5-carboxylate + NADP+ + 2 H2O <=> L-Glutamate + NADPH + H+ (R00708, EC 1.2.1.88). Catalysed by RHH-type transcriptional regulator, proline utilization regulon repressor / proline dehydrogenase / delta 1-pyrroline-5-carboxylate dehydrogenase: Mrad2831_3056.
* L-Alanine => Pyruvate. L-Alanine + Glyoxylate <=> Pyruvate + Glycine (R00369, EC 2.6.1.44). Catalysed by alanine-glyoxylate transaminase / serine-glyoxylate transaminase / serine-pyruvate transaminase: Mrad2831_3670.
* L-Aspartate <=> Oxaloacetate. L-Aspartate + 2-Oxoglutarate <=> Oxaloacetate + L-Glutamate (R00355, EC 2.6.1.1). Catalysed by aspartate aminotransferase: Mrad2831_1791.
* L-Aspartate => Oxaloacetate. L-Aspartate + H2O + Oxygen <=> Oxaloacetate + Ammonia + Hydrogen peroxide (R00357, EC 1.4.3.16). Catalysed by L-aspartate oxidase: Mrad2831_5464.
* L-Asparagine => L-Aspartate. L-Asparagine + H2O <=> L-Aspartate + Ammonia (R00485, EC 3.5.1.1, 3.5.1.38). Catalysed by L-asparaginase: Mrad2831_4029; glutamin-(asparagin-)ase: Mrad2831_3427; L-asparaginase / beta-aspartyl-peptidase: Mrad2831_3245.
* L-Aspartate <=> D-Aspartate (R00491, EC 5.1.1.13). Catalysed by aspartate racemase: Mrad2831_4295.
* L-Aspartate <=> L-Asparagine. ATP + L-Aspartate + L-Glutamine + H2O <=> AMP + Diphosphate + L-Asparagine + L-Glutamate (R00578, EC 6.3.5.4). Catalysed by asparagine synthase (glutamine-hydrolysing): Mrad2831_3188.
* L-Aspartate => N6-(1,2-Dicarboxyethyl)-AMP. GTP + IMP + L-Aspartate <=> GDP + Orthophosphate + N6-(1,2-Dicarboxyethyl)-AMP (R01135, EC 6.3.4.4). Catalysed by adenylosuccinate synthase: Mrad2831_5638.
* N6-(1,2-Dicarboxyethyl)-AMP => Fumarate. N6-(1,2-Dicarboxyethyl)-AMP <=> Fumarate + AMP (R01083, EC 4.3.2.2). Catalysed by adenylosuccinate lyase: Mrad2831_5635.
* L-Aspartate => N-Carbamoyl-L-aspartate. Carbamoyl phosphate + L-Aspartate <=> Orthophosphate + N-Carbamoyl-L-aspartate (R01397, EC 2.1.3.2). Catalysed by aspartate carbamoyltransferase catalytic subunit: Mrad2831_1010.
* L-Aspartate => N-(L-Arginino)succinate. ATP + L-Citrulline + L-Aspartate <=> AMP + Diphosphate + N-(L-Arginino)succinate (R01954, EC 6.3.4.5). Catalysed by argininosuccinate synthase: Mrad2831_0609.
* N-(L-Arginino)succinate => Fumarate. N-(L-Arginino)succinate <=> Fumarate + L-Arginine (R01086, EC 4.3.2.1). Catalysed by argininosuccinate lyase: Mrad2831_0630, Mrad2831_4504.
